Cytoskeleton organisation > microfilament network > actin polymerisation > SCAR/WAVE ARP2/3-activating complex > component SCAR
Trifolium pratense, MapMan bin assignment (PLAZA 5.0)

Identifier: 20.2.2.2.4
Parent bin: Cytoskeleton organisation > microfilament network > actin polymerisation > SCAR/WAVE ARP2/3-activating complex

Genes assigned to this bin (3):
- TPR.G24352
- TPR.G5223
- TPR.G18655
